EMBL GEMs Gordonia shandongensis DSM 45094: Threonine and Lysine Metabolism
Organism: Gordonia shandongensis DSM 45094
13 reactions and 16 genes.
The model file names no subsystems; reactions are grouped by the subsystem or pathway that their identifiers have in BiGG, VMH, KEGG or MetaCyc, so a group may be only a fragment of its pathway.

1. Aspartate kinase (ASPK), EC 2.7.2.4
   L-Aspartate + ATP ⇌ 4-Phospho-L-aspartate + ADP  (cytosol)
   Genes: WP_026919748.1

2. Aspartate-semialdehyde dehydrogenase (ASAD), EC 1.2.1.11
   L-Aspartate 4-semialdehyde + Nicotinamide adenine dinucleotide phosphate + Phosphate ⇌ 4-Phospho-L-aspartate + H+ + Nicotinamide adenine dinucleotide phosphate - reduced  (cytosol)
   Genes: WP_026919749.1

3. L-allo-threonine dehydrogenase (ATHRDHr), EC 1.1.1.381
   L-Allo-threonine + Nicotinamide adenine dinucleotide phosphate ⇌ L-2-Amino-3-oxobutanoate + H+ + Nicotinamide adenine dinucleotide phosphate - reduced  (cytosol)
   Genes: WP_026919069.1

4. Homoserine dehydrogenase (NADPH) (HSDy), EC 1.1.1.3
   L-Homoserine + Nicotinamide adenine dinucleotide phosphate ⇌ L-Aspartate 4-semialdehyde + H+ + Nicotinamide adenine dinucleotide phosphate - reduced  (cytosol)
   Genes: WP_026919158.1

5. Dihydrodipicolinate synthase (DHDPS)
   L-Aspartate 4-semialdehyde + Pyruvate → 2,3-Dihydrodipicolinate + H+ + 2 H2O  (cytosol)
   Genes: WP_084638009.1

6. Dihydrodipicolinate reductase (NADPH) (DHDPRy), EC 1.3.1.26
   2,3-Dihydrodipicolinate + H+ + Nicotinamide adenine dinucleotide phosphate - reduced → Nicotinamide adenine dinucleotide phosphate + 2,3,4,5-Tetrahydrodipicolinate  (cytosol)
   Genes: WP_026917712.1

7. Tetrahydrodipicolinate succinylase (THDPS), EC 2.3.1.117
   H2O + Succinyl-CoA + 2,3,4,5-Tetrahydrodipicolinate → Coenzyme A + N-Succinyl-2-L-amino-6-oxoheptanedioate  (cytosol)
   Genes: WP_026918333.1

8. Succinyldiaminopimelate transaminase (SDPTA), EC 2.6.1.17
   2-Oxoglutarate + N-Succinyl-LL-2,6-diaminoheptanedioate ⇌ L-Glutamate + N-Succinyl-2-L-amino-6-oxoheptanedioate  (cytosol)
   Genes: WP_026918334.1 or WP_051198867.1

9. Homoserine kinase (HSK), EC 2.7.1.39
   ATP + L-Homoserine → ADP + H+ + O-Phospho-L-homoserine  (cytosol)
   Genes: WP_026919156.1

10. Threonine synthase (THRS), EC 4.2.3.1
   H2O + O-Phospho-L-homoserine → Phosphate + L-Threonine  (cytosol)
   Genes: WP_026919157.1

11. Succinyl-diaminopimelate desuccinylase (SDPDS), EC 3.5.1.18
   H2O + N-Succinyl-LL-2,6-diaminoheptanedioate → LL-2,6-Diaminoheptanedioate + Succinate  (cytosol)
   Genes: WP_026917913.1 or WP_026918332.1 or WP_035720022.1

12. Diaminopimelate epimerase (DAPE), EC 5.1.1.7
   LL-2,6-Diaminoheptanedioate ⇌ Meso-2,6-Diaminoheptanedioate  (cytosol)
   Genes: WP_084638011.1

13. Diaminopimelate decarboxylase (DAPDC), EC 4.1.1.20
   Meso-2,6-Diaminoheptanedioate + H+ → CO2 + L-Lysine  (cytosol)
   Genes: WP_035719894.1